1241978.5 (emmamglass/ProbioticsAndWomensHealth): Pyrimidine metabolism
Organism: Chryseobacterium bernardetii
67 reactions and 59 genes.
The model file names no subsystems; reactions are grouped by the subsystem or pathway that their identifiers have in BiGG, VMH, KEGG or MetaCyc, so a group may be only a fragment of its pathway.
Gene identifiers with a prefix, such as mrs:Murru_1174, appear to be sequence matches in KEGG and can belong to other species.

1. 3-Hydroxypropionate:Nadp+ Oxidoreductase (rxn16149_c), EC 1.1.1.-, 1.1.1.298
   Hydracrylic acid + NADP <-> 3-Oxopropanoate + NADPH + H+  (cytosol)
   Genes: mrs:Murru_1174 or cavi:CAV_0482

2. 2',3'-Cyclic UMP 3'-nucleotidohydrolase (rxn19341_c), EC 3.1.4.16
   2',3'-Cyclic UMP + H2O <-> 3'-UMP + H+  (cytosol)
   Genes: gee:GM3708_2048 or vne:CFK40_00060 or grc:GI584_21575 or cts:Ctha_0342

3. 3'-nucleotidase (3'-UMP) (rxn17767_c), EC 3.1.3.6
   H2O + 3'-UMP -> Phosphate + Uridine  (cytosol)
   Genes: gee:GM3708_2048 or vne:CFK40_00060 or grc:GI584_21575 or cts:Ctha_0342

4. ITP:uridine 5'-phosphotransferase (rxn00715_c), EC 2.7.1.48
   ITP + Uridine <-> IDP + H+ + UMP  (cytosol)
   Genes: cben:EG339_21380 or cben:EG339_19060

5. ITP:cytidine 5'-phosphotransferase (rxn00707_c), EC 2.7.1.48
   ITP + Cytidine <-> CMP + H+ + IDP  (cytosol)
   Genes: cben:EG339_21380 or cben:EG339_19060

6. Rxnqt-4150 (rxn31059_c), EC 3.1.3.5
   H2O + UMP -> Uridine + Phosphate  (cytosol)
   Genes: gee:GM3708_2048 or vne:CFK40_00060 or mhos:CXR34_10100 or cben:EG339_09850 or rai:RA0C_0648 or cben:EG339_05605 or grc:GI584_21575 or cts:Ctha_0342

7. dUTP:uridine 5'-phosphotransferase (rxn01679_c), EC 2.7.1.48
   Uridine + dUTP <-> H+ + UMP + dUDP  (cytosol)
   Genes: cben:EG339_21380 or cben:EG339_19060

8. Ump Kinase (rxn32095_c), EC 2.7.4.14, 2.7.4.22, 2.7.4.4
   ATP + H+ + UMP <-> ADP + UDP  (cytosol)
   Genes: porl:BG023_112183 or cben:EG339_17315 or cnk:EG343_00620

9. dGTP:uridine 5'-phosphotransferase (rxn01370_c), EC 2.7.1.48
   dGTP + Uridine <-> H+ + UMP + dGDP  (cytosol)
   Genes: cben:EG339_21380 or cben:EG339_19060

10. GTP:uridine 5'-phosphotransferase (rxn38833_c), EC 2.7.1.48
   GTP + Uridine <-> GDP + H+ + UMP  (cytosol)
   Genes: cben:EG339_21380 or cben:EG339_19060

11. UTP:uridine 5'-phosphotransferase (rxn00712_c), EC 2.7.1.48
   UTP + Uridine <-> UDP + H+ + UMP  (cytosol)
   Genes: cben:EG339_21380 or cben:EG339_19060

12. dCTP:uridine 5'-phosphotransferase (rxn01674_c), EC 2.7.1.48
   Uridine + dCTP <-> H+ + UMP + dCDP  (cytosol)
   Genes: cben:EG339_21380 or cben:EG339_19060

13. dTTP:uridine 5'-phosphotransferase (rxn01516_c), EC 2.7.1.48
   Uridine + TTP <-> H+ + UMP + dTDP  (cytosol)
   Genes: cben:EG339_21380 or cben:EG339_19060

14. ATP:uridine 5'-phosphotransferase (rxn38831_c), EC 2.7.1.48
   ATP + Uridine <-> ADP + H+ + UMP  (cytosol)
   Genes: cben:EG339_21380 or tlt:OCC_10494 or cben:EG339_19060

15. dATP:uridine 5'-phosphotransferase (rxn01129_c), EC 2.7.1.48
   dATP + Uridine <-> H+ + UMP + dADP  (cytosol)
   Genes: cben:EG339_21380 or cben:EG339_19060

16. dATP:cytidine 5'-phosphotransferase (rxn01128_c), EC 2.7.1.48
   dATP + Cytidine <-> CMP + H+ + dADP  (cytosol)
   Genes: cben:EG339_21380 or cben:EG339_19060

17. dTTP:cytidine 5'-phosphotransferase (rxn01515_c), EC 2.7.1.48
   TTP + Cytidine <-> dTDP + CMP + H+  (cytosol)
   Genes: cben:EG339_21380 or cben:EG339_19060

18. Dtdp Phosphotransferase (rxn32898_c), EC 2.7.4.6
   ATP + dTDP <-> ADP + TTP  (cytosol)
   Genes: cio:CEQ15_04725

19. ATP:dTMP phosphotransferase (rxn01513_c), EC 2.7.4.12, 2.7.4.13, 2.7.4.9
   ATP + H+ + dTMP <-> ADP + dTDP  (cytosol)

20. Cytidylate Kinase (rxn28376_c), EC 2.7.4.14, 2.7.4.25
   ATP + H+ + dCMP <-> dCDP + ADP  (cytosol)
   Genes: porl:BG023_112183 or cben:EG339_17315

21. 2'-Deoxycytidine diphosphate:oxidized-thioredoxin 2'-oxidoreductase (rxn30430_c), EC 1.17.4.1
   CDP + trdrd <-> H2O + dCDP + trdox  (cytosol)
   Genes: chz:CHSO_4016 or cben:EG339_00075

22. dCTP:cytidine 5'-phosphotransferase (rxn01705_c), EC 2.7.1.48
   dCTP + Cytidine <-> CMP + H+ + dCDP  (cytosol)
   Genes: cben:EG339_21380 or cben:EG339_19060

23. Dcdp Phosphotransferase (rxn32308_c), EC 2.7.4.6
   ATP + dCDP <-> ADP + dCTP  (cytosol)
   Genes: cio:CEQ15_04725

24. dCTP nucleotidohydrolase (rxn01222_c), EC 3.6.1.12, 3.6.1.65, 3.6.1.9
   dCTP + H2O -> PPi + 2 H+ + dCMP  (cytosol)
   Genes: mfol:DXT68_01060

25. 5'-Nucleotidase (Dcmp) (rxn29952_c), EC 3.1.3.-, 3.1.3.5
   dCMP + H2O -> Deoxycytidine + Phosphate  (cytosol)
   Genes: gee:GM3708_2048 or vne:CFK40_00060 or mhos:CXR34_10100 or cben:EG339_09850 or rai:RA0C_0648 or cben:EG339_05605 or grc:GI584_21575 or cts:Ctha_0342

26. Deoxycytidine aminohydrolase (rxn01800_c), EC 3.5.4.14, 3.5.4.5
   H2O + H+ + Deoxycytidine <-> NH3 + Deoxyuridine  (cytosol)
   Genes: cben:EG339_23490 or dau:Daud_2046

27. ATP:deoxyuridine 5'-phosphotransferase (rxn01518_c), EC 2.7.1.21
   Deoxyuridine + ATP <-> dUMP + ADP + H+  (cytosol)
   Genes: cben:EG339_05560

28. 5'-Nucleotidase (Dump) (rxn29956_c), EC 3.1.3.5
   H2O + dUMP -> Phosphate + Deoxyuridine  (cytosol)
   Genes: gee:GM3708_2048 or vne:CFK40_00060 or mhos:CXR34_10100 or cben:EG339_09850 or rai:RA0C_0648 or cben:EG339_05605 or grc:GI584_21575 or cts:Ctha_0342

29. deoxyuridine:orthophosphate 2-deoxy-D-ribosyltransferase (rxn01799_c), EC 2.4.2.1, 2.4.2.23, 2.4.2.3
   Phosphate + Deoxyuridine <-> Uracil + deoxyribose-1-phosphate  (cytosol)
   Genes: cben:EG339_02230 or cben:EG339_09540 or cben:EG339_16610

30. UMP diphosphorylase (rxn29942_c), EC 2.4.2.9
   Uracil + PRPP -> PPi + H+ + UMP  (cytosol)
   Genes: cben:EG339_00610

31. 5,6-Dihydrouracil:NAD+ oxidoreductase (rxn00719_c), EC 1.3.1.1
   Hydrouracil + NAD <-> NADH + H+ + Uracil  (cytosol)
   Genes: gmc:GY4MC1_2335

32. Uridine:Phosphate Alpha-D-Ribosyltransferase (rxn01366_c), EC 2.4.2.2, 2.4.2.3
   Phosphate + Uridine <-> Uracil + Ribose 1-phosphate  (cytosol)
   Genes: cben:EG339_16610

33. Dcmp Aminohydrolase (rxn31917_c), EC 3.5.4.12
   H2O + H+ + dCMP <-> NH3 + dUMP  (cytosol)
   Genes: cben:EG339_04210

34. 5,10-Methylenetetrahydrofolate:dUMP C-methyltransferase (rxn32556_c), EC 2.1.1.45
   5-10-Methylenetetrahydrofolate + dUMP -> Dihydrofolate + dTMP  (cytosol)
   Genes: cben:EG339_23330

35. ATP:thymidine 5'-phosphotransferase (rxn01143_c), EC 2.7.1.21
   Thymidine + ATP <-> dTMP + ADP + H+  (cytosol)
   Genes: cben:EG339_05560

36. 5'-nucleotidase (dTMP) (rxn29955_c), EC 3.1.3.35, 3.1.3.5
   H2O + dTMP -> Phosphate + Thymidine  (cytosol)
   Genes: gee:GM3708_2048 or vne:CFK40_00060 or mhos:CXR34_10100 or cben:EG339_09850 or rai:RA0C_0648 or cben:EG339_05605 or grc:GI584_21575 or cts:Ctha_0342

37. ATP:deoxycitidine 5'-phosphotransferase (rxn01220_c), EC 2.7.1.145, 2.7.1.74
   ATP + Deoxycytidine <-> ADP + H+ + dCMP  (cytosol)
   Genes: tlt:OCC_10494 or cben:EG339_20640

38. dCDP nucleotidohydrolase (rxn01221_c), EC 3.6.1.12, 3.6.1.6
   H2O + dCDP -> Phosphate + 2 H+ + dCMP  (cytosol)
   Genes: mfol:DXT68_01060

39. Thioredoxin Reductase (Nadph) (rxn32758_c), EC 1.6.4.5, 1.8.1.9
   trdox + NADPH + H+ <-> trdrd + NADP  (cytosol)
   Genes: psim:KR76_26690 or cben:EG339_23065 or cben:EG339_15060 or mhib:MHIB_16910 or elm:ELI_0642 or tsm:ASU32_13775 or gcr:GcLGCM259_1545 or cben:EG339_10365 or rta:Rta_13470 or myv:G155_14230 or git:C6V83_10585 or ran:Riean_0106 or mauu:NCTC10437_03774 or mjd:JDM601_2244

40. 2'-Deoxyuridine 5'-diphosphate:oxidized-thioredoxin (rxn30431_c), EC 1.17.4.1
   UDP + trdrd <-> dUDP + H2O + trdox  (cytosol)
   Genes: chz:CHSO_4016 or cben:EG339_00075

41. dUTP:cytidine 5'-phosphotransferase (rxn01706_c), EC 2.7.1.48
   dUTP + Cytidine <-> CMP + H+ + dUDP  (cytosol)
   Genes: cben:EG339_21380 or cben:EG339_19060

42. Dudp Phosphotransferase (rxn33340_c), EC 2.7.4.6
   ATP + dUDP <-> ADP + dUTP  (cytosol)
   Genes: cio:CEQ15_04725

43. Dutp Pyrophosphatase (rxn32257_c), EC 3.6.1.19, 3.6.1.23
   dUTP + H2O -> PPi + 2 H+ + dUMP  (cytosol)
   Genes: pbq:C3V37_07720 or cben:EG339_09210 or cben:EG339_13745

44. dGTP:cytidine 5'-phosphotransferase (rxn01510_c), EC 2.7.1.48
   dGTP + Cytidine <-> CMP + H+ + dGDP  (cytosol)
   Genes: cben:EG339_21380 or cben:EG339_19060

45. Cytidine Deaminase (rxn33463_c), EC 3.5.4.5
   H2O + H+ + Cytidine <-> NH3 + Uridine  (cytosol)
   Genes: cben:EG339_23490 or dau:Daud_2046

46. Cytidine-5'-Monophosphate Phosphohydrolase (rxn32982_c), EC 3.1.3.5, 3.1.3.91
   CMP + H2O -> Cytidine + Phosphate  (cytosol)
   Genes: gee:GM3708_2048 or vne:CFK40_00060 or mhos:CXR34_10100 or cben:EG339_09850 or rai:RA0C_0648 or cben:EG339_05605 or grc:GI584_21575 or cts:Ctha_0342

47. UTP:cytidine 5'-phosphotransferase (rxn00368_c), EC 2.7.1.48
   UTP + Cytidine <-> UDP + CMP + H+  (cytosol)
   Genes: cben:EG339_21380 or cben:EG339_19060

48. ATP:cytidine 5'-phosphotransferase (rxn00365_c), EC 2.7.1.-, 2.7.1.213, 2.7.1.48
   ATP + Cytidine <-> ADP + CMP + H+  (cytosol)
   Genes: cben:EG339_21380 or tlt:OCC_10494 or cben:EG339_19060

49. GTP:cytidine 5'-phosphotransferase (rxn00369_c), EC 2.7.1.-, 2.7.1.48
   GTP + Cytidine <-> GDP + CMP + H+  (cytosol)
   Genes: cben:EG339_21380 or cben:EG339_19060

50. 2',3'-Cyclic CMP 3'-nucleotidohydrolase (rxn19340_c), EC 3.1.4.16
   2',3'-Cyclic CMP + H2O <-> 3'-CMP + H+  (cytosol)
   Genes: gee:GM3708_2048 or vne:CFK40_00060 or grc:GI584_21575 or cts:Ctha_0342

51. 3'-nucleotidase (3'-cMP) (rxn17766_c), EC 3.1.3.6
   H2O + 3'-CMP -> Phosphate + Cytidine  (cytosol)
   Genes: gee:GM3708_2048 or vne:CFK40_00060 or grc:GI584_21575 or cts:Ctha_0342

52. Cytidylate Kinase (rxn27766_c), EC 2.7.4.14, 2.7.4.25
   ATP + CMP + H+ <-> CDP + ADP  (cytosol)
   Genes: porl:BG023_112183 or cben:EG339_17315

53. ATP:CDP phosphotransferase (rxn32981_c), EC 2.7.4.6
   ATP + CDP <-> ADP + CTP  (cytosol)
   Genes: cio:CEQ15_04725

54. ODCase (rxn38244_c), EC 4.1.1.23
   Orotidylic acid + H+ -> CO2 + UMP  (cytosol)
   Genes: cben:EG339_01075

55. OPRT (rxn38243_c), EC 2.4.2.10
   PPi + H+ + Orotidylic acid <-> Orotate + PRPP  (cytosol)
   Genes: cben:EG339_01075

56. (S)-dihydroorotate:quinone oxidoreductase (rxn31423_c), EC 1.3.5.2
   S-Dihydroorotate + Chinone <-> Orotate + Quinol  (cytosol)
   Genes: cben:EG339_06660

57. CARBPSYN-RXN (rxn38060_c), EC 6.3.5.5
   H2O + 2 ATP + L-Glutamine + H2CO3 -> 2 ADP + Phosphate + L-Glutamate + 2 H+ + Carbamoylphosphate  (cytosol)
   Genes: haxi:HAALTHF_04080n or cben:EG339_14945 or cben:EG339_14955

58. ASPCARBTRANS-RXN (rxn35448_c), EC 2.1.3.2
   Carbamoylphosphate + L-Aspartate -> N-Carbamoyl-L-aspartate + Phosphate + H+  (cytosol)
   Genes: cben:EG339_14940

59. Dihydroorotase (rxn35449_c), EC 3.5.2.3
   H+ + N-Carbamoyl-L-aspartate <-> S-Dihydroorotate + H2O  (cytosol)
   Genes: cben:EG339_08405

60. 5-Methylcytosine aminohydrolase (rxn01025_c), EC 3.5.4.1
   5-Methylcytosine + H2O + H+ <-> Thymine + NH3  (cytosol)
   Genes: mft:XA26_07030 or ppw:PputW619_3228

61. 5,6-Dihydrothymine:NAD+ oxidoreductase (rxn01027_c), EC 1.3.1.1
   Dihydrothymine + NAD <-> NADH + H+ + Thymine  (cytosol)
   Genes: gmc:GY4MC1_2335

62. ATP:UDP phosphotransferase (rxn33550_c), EC 2.7.4.6
   ATP + UDP <-> ADP + UTP  (cytosol)
   Genes: cio:CEQ15_04725

63. CTP synthase (rxn33242_c), EC 6.3.4.2
   H2O + ATP + L-Glutamine + UTP -> ADP + Phosphate + L-Glutamate + CTP + 2 H+  (cytosol)
   Genes: cben:EG339_01955

64. Utp:Ammonia Ligase (Adp-Forming) (rxn32058_c), EC 6.3.4.2
   ATP + NH3 + UTP -> ADP + Phosphate + CTP + 2 H+  (cytosol)
   Genes: cben:EG339_01955

65. Atp:2'-Deoxy-5-Hydroxymethylcytidine-5'-Diphosphate Phosphotransferase (rxn00107_c), EC 2.7.4.6
   2'-Deoxy-5-hydroxymethylcytidine-5'-diphosphate + ATP <-> 2'-Deoxy-5-hydroxymethylcytidine-5'-triphosphate + ADP  (cytosol)
   Genes: cio:CEQ15_04725

66. Cytidine-5'-Monophosphate Phosphoribohydrolase (rxn15049_c), EC 3.2.2.10
   H2O + CMP <-> Cytosine + alpha-D-Ribose 5-phosphate  (cytosol)
   Genes: cov:EKO29_08565

67. Cytosine aminohydrolase (rxn00717_c), EC 3.5.4.1
   Cytosine + H2O + H+ -> NH3 + Uracil  (cytosol)
   Genes: mft:XA26_07030 or ppw:PputW619_3228